Protein biosynthesis > ribosome biogenesis > large ribosomal subunit (LSU) > LSU proteome > component RPL22
Trifolium pratense, MapMan bin assignment (PLAZA 5.0)

Identifier: 17.1.2.1.22
Parent bin: Protein biosynthesis > ribosome biogenesis > large ribosomal subunit (LSU) > LSU proteome

Genes assigned to this bin (4):
- TPR.G17719
- TPR.G33179
- TPR.G33310
- TPR.G33979
